Protein lipoylation via endogenous pathway in Catenulispora acidiphila DSM 44928

Class: Protein modification. Proteins placed by automatic annotation (unreviewed entries).

Sub-pathway: protein N(6)-(lipoyl)lysine from octanoyl-[acyl-carrier-protein]
Step 1 of 2: lipoyl(octanoyl) transferase (EC 2.3.1.181). Genes: lipB (Caci_7404, C7Q9R1)
  octanoyl-[ACP] + L-lysyl-[protein] = N(6)-octanoyl-L-lysyl-[protein] + holo-[ACP] + H(+) [RHEA:17665]
Step 2 of 2: lipoyl synthase (EC 2.8.1.8). Genes: lipA (Caci_7406, C7Q9R3)
  [[Fe-S] cluster scaffold protein carrying a second [4Fe-4S](2+) cluster] + N(6)-octanoyl-L-lysyl-[protein] + 2 oxidized [2Fe-2S]-[ferredoxin] + 2 S-adenosyl-L-methionine + 4 H(+) = [[Fe-S] cluster scaffold protein] + N(6)-[(R)-dihydrolipoyl]-L-lysyl-[protein] + 4 Fe(3+) + 2 hydrogen sulfide + 2 5'-deoxyadenosine + 2 L-methionine + 2 reduced [2Fe-2S]-[ferredoxin] [RHEA:16585]
